Pyruvate metabolism in Mycoplasma gallisepticum str R low
Subsystem of EMBL GEMs Mycoplasma gallisepticum str R low, a genome-scale metabolic model of Mycoplasma gallisepticum str R low. It holds 3 reactions and 2 genes.
The model file names no subsystems; reactions are grouped by the subsystem or pathway that their identifiers have in BiGG, VMH, KEGG or MetaCyc, so a group may be only a fragment of its pathway.

reaction | equation | compartment | EC | gene rule | PMID
ACKr: Acetate kinase | Acetate + ATP <-> Acetyl phosphate + ADP | cytosol | 2.7.2.15 | D2833_RS02715 | -
PTAr: Phosphotransacetylase | Acetyl-CoA + Phosphate <-> Acetyl phosphate + CoA | cytosol | 2.3.1.8 | WP_011113880.1 | -
PFL: Pyruvate formate lyase | CoA + Pyruvate -> Acetyl-CoA + Formate | cytosol | 2.3.1.54 | - | -

Genes: D2833_RS02715, WP_011113880.1